One subsystem of EMBL GEMs Vibrio sonorensis CAIM 1076, a genome-scale metabolic model of Vibrio sonorensis CAIM 1076: 5 reactions and 6 genes.
The model file names no subsystems; reactions are grouped by the subsystem or pathway that their identifiers have in BiGG, VMH, KEGG or MetaCyc, so a group may be only a fragment of its pathway.

reaction | equation | compartment | EC | gene rule | PMID
Isocitrate lyase | Isocitrate -> Glyoxylate + Succinate | cytosol | 4.1.3.1 | - | -
Malate synthase | Acetyl-CoA + Glyoxylate + H2O -> CoA + H+ + L-Malate | cytosol | 2.3.3.9 | WP_070962507.1 | -
Malic enzyme (NAD) | L-Malate + NAD+ -> CO2 + NADH + Pyruvate | cytosol | 1.1.1.39 | WP_070965302.1 or WP_070970518.1 | -
Inorganic diphosphatase | H2O + Diphosphate -> H+ + 2 Phosphate | cytosol | 3.6.1.1 | WP_070962523.1 or WP_070963049.1 or WP_070963343.1 | -
Inorganic triphosphatase | H2O + Inorganic triphosphate -> H+ + Phosphate + Diphosphate | cytosol | 3.6.1.25 | WP_070962523.1 | -

Genes: WP_070962507.1, WP_070965302.1, WP_070970518.1, WP_070962523.1, WP_070963049.1, WP_070963343.1

Subsystem: Anaplerotic Reactions